DUMP biosynthesis in Mucilaginibacter aquatilis

Class: Pyrimidine metabolism. Proteins placed by automatic annotation (unreviewed entries).

Sub-pathway: dUMP from dCTP (dUTP route)
Step 2 of 2: dUTP diphosphatase (EC 3.6.1.23). Genes: dut (GO816_14725, A0A6I4IF83)
  dUTP + H2O = dUMP + diphosphate + H(+) [RHEA:10248]
